Organism: Brassica oleracea
Source: MapMan bin assignment (PLAZA 5.0)

Genes assigned to this bin (2):
- BolC2t09355H
- BolC6t40039H

MapMan bin: Cellular respiration > oxidative phosphorylation > NADH dehydrogenase complex > assembly > assembly factor (CIAF1)
Identifier: 2.4.1.5.1
Parent bin: Cellular respiration > oxidative phosphorylation > NADH dehydrogenase complex > assembly
